Organism: Cellulomonas terrae. Proteins placed by automatic annotation (unreviewed entries).

Member: cytochrome-c oxidase (EC 7.1.1.9). Genes: ctaD1 (CTE05_04780, A0A511JG07)
  4 Fe(II)-[cytochrome c] + O2 + 8 H(+)(in) = 4 Fe(III)-[cytochrome c] + 2 H2O + 4 H(+)(out) [RHEA:11436]

Pathway: oxidative phosphorylation (energy metabolism) in Cellulomonas terrae.
